Organism: Cannabis sativa
Source: PlantRegMap
Method: promoter scan with the factor's binding motif, no further support

Genes with the motif in their promoter (675):
PK12255.1_2, PK06703.2, PK11570.1, PK28816.1, PK21005.1_3, PK13631.1_2, PK14502.1_2, PK20174.1_2, PK25915.1, PK16399.2, PK23362.1_3, PK15376.1, PK24352.1_3, PK21813.1, PK11156.1, PK14933.1_2, PK29804.1_2, PK20927.1, PK05059.2, PK14719.1_2, PK17066.1_2, PK06846.1, PK21440.1, PK23987.1, PK00326.1,
PK21945.1, PK07832.3_2, PK08460.3, PK12264.2_3, PK17369.1_12, PK20580.1, PK13607.1_2, PK15197.1_4, PK07724.1_2, PK01066.1, PK03617.2_3, PK28418.1_4, PK05013.2_2, PK03623.1, PK22690.1, PK04568.1, PK10809.1_2, PK17582.1_2, PK05283.1_3, PK02611.1_4, PK07213.1_3, PK01515.1, PK20613.1, PK14530.1, PK04846.1_2,
PK16172.1_3, PK22690.1_3, PK16241.3_3, PK03112.2, PK10884.1_2, PK20489.1, PK11253.3, PK07098.3_2, PK26429.1, PK01898.4, PK27885.1, PK06614.4_8, PK28927.1_3, PK19001.1_4, PK14182.1_3, PK04052.1, PK01677.1_4, PK10574.1_7, PK16125.1_2, PK12264.4_3, PK01442.1, PK08979.1_3, PK24127.1, PK16197.2_4, PK04594.1,
PK16241.1_3, PK12255.4, PK01719.2_2, PK16399.2_2, PK16090.1_4, PK23902.1_2, PK19001.1_2, PK06821.1, PK19312.1_3, PK13438.2_2, PK19738.1, PK06754.1, PK15691.4_2, PK10539.1_3, PK08349.1, PK12263.1_2, PK01909.3, PK08053.1, PK06301.1_2, PK06778.1_2, PK01958.1_3, PK01437.1, PK13268.1_7, PK00039.3, PK17858.1,
PK16564.1_2, PK00781.2_3, PK06332.1, PK19001.1, PK12066.1, PK13631.2_2, PK16299.1_151, PK05283.1, PK10987.1_3, PK08497.1_2, PK20403.1_3, PK13284.1, PK17344.1, PK26346.1, PK08561.3, PK22887.1_4, PK24573.1_2, PK18709.1_3, PK08833.1_2, PK01954.1_3, PK07557.2, PK08082.1, PK06782.1_4, PK11066.3_2, PK13067.1_3,
PK12996.2_2, PK24910.1_2, PK22109.1_4, PK01023.14_88, PK23385.1, PK29387.1, PK27189.1, PK10516.1, PK09359.1_5, PK27835.1_3, PK00855.1, PK25262.1, PK25023.1, PK07213.2_3, PK02291.1_4, PK03374.5, PK11976.1, PK24669.1_3, PK19297.1, PK02377.1_2, PK11655.1_2, PK12018.3_2, PK18814.2, PK00502.1, PK04446.1,
PK16282.1_2, PK29168.1_4, PK27554.1, PK08282.2, PK13117.1, PK13111.1_2, PK08069.1, PK02291.1, PK04396.2_2, PK28756.1, PK08082.1_3, PK10062.1, PK18554.1, PK03985.1, PK03687.1_2, PK04090.2_2, PK15547.1_3, PK06301.1_3, PK10530.1_2, PK24008.1, PK12996.1_2, PK24375.1_3, PK07098.2, PK05357.1, PK04646.1_2,
PK09196.1, PK20403.1, PK29660.1_4, PK16504.1, PK06782.2_2, PK19083.1, PK11048.1, PK06536.2_4, PK00855.2, PK00781.2_2, PK29550.1, PK06585.1_2, PK05470.2, PK01651.1, PK07851.1, PK06143.1_3, PK08342.1_4, PK12832.1, PK21438.1, PK05852.1, PK00502.1_2, PK25003.1, PK02974.1, PK13283.1_3, PK10712.25,
PK08252.1_4, PK02595.1, PK04103.1_4, PK04646.1, PK24136.1, PK19321.1_2, PK12530.1_4, PK22121.1_4, PK01958.2_2, PK02692.1, PK11952.2, PK10101.1, PK07447.1, PK13631.1, PK09442.1_2, PK20927.1_4, PK02987.4_266, PK28980.1, PK17057.1, PK12256.1, PK03779.1, PK24926.1, PK03629.1_2, PK13067.1_2, PK02052.3_4,
PK00991.2_3, PK09114.1_2, PK03891.1_2, PK13494.1_4, PK12363.1_2, PK28331.1_4, PK02338.7, PK06693.2, PK18698.1, PK06269.4, PK10530.1, PK10198.4_3, PK01053.1_2, PK05059.2_2, PK04594.2, PK16192.1, PK13617.1_3, PK26120.1_2, PK04510.1, PK26561.1_3, PK15698.1, PK00244.2, PK28308.1, PK13663.1_2, PK22897.2,
PK18772.1_2, PK06536.2, PK02173.1, PK06782.2_4, PK19297.1_2, PK04979.1_3, PK24410.1, PK26120.1_4, PK09914.1_2, PK01912.2, PK26147.1, PK12909.1_3, PK25449.1_4, PK01719.3_2, PK15801.1, PK17345.1, PK02677.2_153, PK06224.1_3, PK10983.5_34, PK16014.1_2, PK12640.1, PK20844.1, PK00600.2, PK08200.1, PK22684.1,
PK11800.1, PK04866.2_4, PK18956.1_3, PK15573.1, PK16241.9_2, PK12363.1, PK24766.1_2, PK08604.1, PK10552.3, PK09000.1, PK06754.2, PK19846.1, PK07986.1, PK09620.1, PK16350.1, PK11349.1_2, PK20263.2, PK11980.1_16, PK07098.4_2, PK14215.2, PK07405.1, PK25975.1, PK08144.2_2, PK26849.1, PK23902.2_3,
PK08605.1_3, PK02134.1, PK13067.1, PK25113.1, PK23917.1, PK07098.2_2, PK07832.1_2, PK04124.2_3, PK02311.9_2, PK01577.1, PK08144.3_3, PK22690.1_2, PK05222.1, PK02052.2_5, PK28742.1_3, PK12820.1_3, PK13494.1_8, PK16790.1, PK01864.1, PK04020.1_2, PK21739.1, PK27721.1_2, PK22897.2_2, PK21457.1, PK13025.1,
PK06778.1, PK04568.1_5, PK29147.1_6, PK21118.3, PK22121.1_3, PK29713.1_3, PK25691.1_5, PK03918.1, PK26458.1_4, PK27432.1, PK16183.1_4, PK13215.1_2, PK01261.1, PK16197.1_3, PK24550.1_3, PK13494.1_7, PK19083.1_2, PK06565.1_2, PK03230.1_4, PK25994.1, PK13170.1, PK28059.1_3, PK28189.1_3, PK06779.1_3, PK10139.2,
PK06782.2, PK04900.1, PK19626.1_4, PK01970.3_21, PK10440.1, PK02987.2_225, PK22358.1, PK07362.2, PK11810.2, PK04846.1, PK26181.1_2, PK07819.1, PK07098.3, PK12263.2_2, PK03935.1, PK11592.1, PK00510.1, PK12041.2, PK02902.2, PK15123.1, PK04637.2, PK27374.1, PK06558.1_3, PK02677.1_121, PK03944.1_2,
PK08005.1_5, PK09335.1_2, PK17911.1_2, PK04396.2, PK00205.1_2, PK10440.1_3, PK17270.1, PK01023.2_2, PK08084.1, PK22381.1, PK19716.1_2, PK22334.1_4, PK26458.1_3, PK27160.2_2, PK10262.1, PK03687.3, PK17369.1_53, PK10245.1_3, PK20327.1, PK06949.1_2, PK01023.4_5, PK00232.1_3, PK27463.1_2, PK08748.1, PK00205.1,
PK06614.4_125, PK02611.1_12, PK13494.1_2, PK07682.1_2, PK09827.1_2, PK23546.1, PK01187.1_2, PK13677.1_2, PK10722.1, PK15980.1_2, PK09079.2, PK18412.1, PK05222.1_3, PK12476.1, PK25825.1_2, PK16299.1_217, PK11550.1, PK17353.1, PK20798.1, PK15578.1, PK00502.2_2, PK04997.1_5, PK04866.1_4, PK07040.1_12, PK02484.1_2,
PK22684.1_3, PK11758.1, PK16090.2, PK01963.1, PK21045.1, PK18772.1, PK15450.1, PK08698.1, PK08801.1_3, PK00232.2_2, PK02524.1_4, PK04249.2, PK24825.1, PK04023.1_2, PK07930.1_6, PK07832.2, PK09478.1, PK23524.4, PK07879.2, PK15731.1, PK29096.1, PK07098.4, PK01677.1_2, PK11721.1, PK29166.1_3,
PK24008.1_2, PK12275.4_5, PK09935.1_4, PK00039.2, PK23362.1_5, PK17597.1, PK11061.1_5, PK29506.1, PK19321.2, PK02338.7_2, PK03545.1_2, PK18549.1_166, PK22815.1, PK22075.1, PK07945.1_4, PK25293.1_69, PK04103.1, PK22188.1_3, PK19043.1, PK26181.1, PK13605.1, PK23305.1, PK05572.5, PK10318.1_2, PK00502.2,
PK00232.1_2, PK24667.1_2, PK06949.1_3, PK20613.1_2, PK03643.3, PK00772.1_3, PK03009.2_2, PK06703.2_3, PK06967.1, PK07832.2_3, PK19284.1_2, PK05080.1_3, PK02353.1, PK01954.1_4, PK22016.1_2, PK03232.1, PK18433.1_3, PK12530.1_3, PK14745.3, PK07025.1, PK27160.1_2, PK23987.1_3, PK02936.2_2, PK04811.1, PK15926.3_2,
PK04533.1_4, PK07179.1, PK06821.2, PK04049.1_2, PK29537.1, PK06558.1_2, PK23317.1, PK08282.1_2, PK20263.1, PK05080.2_3, PK06511.3, PK01377.2_7, PK02173.2, PK16646.1_2, PK04124.1_4, PK21672.1, PK15025.1_2, PK18943.1_4, PK15980.1, PK05434.1_2, PK09189.3, PK02377.1, PK09827.1, PK17435.1, PK22540.2_2,
PK06224.1_2, PK16241.9, PK01377.1_7, PK11976.1_3, PK05003.5_3, PK08032.2_2, PK06981.1_2, PK08843.1_3, PK01261.1_2, PK16897.6, PK08833.1_3, PK13776.1, PK24782.1, PK09620.1_2, PK16402.1_2, PK04938.1, PK27374.2, PK01023.3_2, PK28250.1_3, PK07832.3_3, PK08561.3_4, PK09335.2_2, PK09196.1_2, PK04396.1_2, PK21129.1_4,
PK24352.1, PK03009.1_5, PK01970.1_24, PK05222.1_2, PK02542.1_18, PK08801.1_2, PK06536.2_3, PK25915.1_2, PK06780.1, PK14745.2, PK05312.2, PK12333.1, PK24550.1_2, PK21956.1, PK24669.1_2, PK13935.1_6, PK29716.1, PK04249.1, PK12530.1_2, PK06703.1_2, PK26398.1_2, PK00600.1_2, PK04637.2_2, PK15691.3_2, PK27160.1_3,
PK08604.1_4, PK02414.1, PK12264.1_4, PK12960.3_2, PK11234.1_3, PK25488.1, PK18961.1, PK13914.2, PK18325.1, PK17358.1_2, PK08907.1, PK09620.1_3, PK16452.1, PK23429.1, PK12066.1_2, PK18438.1_2, PK24352.1_2, PK00410.1_3, PK08144.3_2, PK21949.1_2, PK13271.1_3, PK17835.1, PK28649.1, PK08282.1, PK04676.1_4,
PK08730.1, PK07615.1, PK17264.1_2, PK10038.2, PK15702.1, PK00517.3, PK27160.2, PK22987.1, PK16582.1_5, PK00326.1_2, PK28787.1, PK05946.2, PK06830.1_2, PK12540.1_2, PK10062.1_3, PK18121.1, PK16192.1_2, PK03657.1_2, PK17707.1_37, PK25576.1, PK18772.2, PK20263.1_2, PK08556.1, PK11810.1, PK12630.1_4,
PK26120.1_5, PK14795.1, PK20714.1_2, PK02594.1_2, PK22625.1, PK08683.1, PK22540.2, PK09000.1_2, PK10975.3, PK19171.1_2, PK10198.1_4, PK13371.1_2, PK03685.2, PK15197.2_3, PK13631.2, PK15025.1, PK15397.1, PK05240.1, PK00244.1_2, PK17707.2_35, PK26187.1, PK10171.6, PK26968.1, PK21415.2, PK05536.1,
PK02374.1_5, PK28855.1, PK02594.2_2, PK29804.1_3, PK14096.1_2, PK25825.1, PK18915.1_16, PK12942.1_2, PK12353.1, PK29440.1, PK11433.1, PK24416.1_2, PK20260.2, PK26591.1, PK02611.2_2, PK08252.1_6, PK20103.1_3, PK24750.1, PK01970.3_22, PK05013.2, PK12275.4, PK00410.3_2, PK18301.1_2, PK07362.2_2, PK21013.1_4

Regulon: PK19727.1 targets
